Organism: Amborella trichopoda
Source: MapMan bin assignment (PLAZA 5.0)

Genes assigned to this bin (1):
- ATR0618G331

MapMan bin: Protein modification > lipidation > glycophosphatidylinositol (GPI) anchor addition > GPI pre-assembly > GPI N-acetylglucosamine transferase complex > component PIG-C
Identifier: 18.3.4.1.1.2
Parent bin: Protein modification > lipidation > glycophosphatidylinositol (GPI) anchor addition > GPI pre-assembly > GPI N-acetylglucosamine transferase complex
